Adenosylcobalamin biosynthesis in Exiguobacterium chiriqhucha RW-2

Class: Cofactor biosynthesis. Proteins placed by automatic annotation (unreviewed entries).

Sub-pathway: adenosylcobalamin from cob(II)yrinate a,c-diamide
Step 2 of 7: corrinoid adenosyltransferase (EC 2.5.1.17). Genes: M467_06815 (U1LWH2)
  2 cob(II)yrinate a,c diamide + reduced [electron-transfer flavoprotein] + 2 ATP = 2 adenosylcob(III)yrinate a,c-diamide + 2 triphosphate + oxidized [electron-transfer flavoprotein] + 3 H(+) [RHEA:11528]
  2 cob(II)alamin + reduced [electron-transfer flavoprotein] + 2 ATP = 2 adenosylcob(III)alamin + 2 triphosphate + oxidized [electron-transfer flavoprotein] + 3 H(+) [RHEA:28671]
